D-alanine biosynthesis in Atopobium deltae

Class: Amino-acid biosynthesis. Proteins placed by automatic annotation (unreviewed entries).

Sub-pathway: D-alanine from L-alanine
Step 1 of 1: alanine racemase (EC 5.1.1.1). Genes: HMPREF3192_00621 (A0A133XVN4)
  L-alanine = D-alanine [RHEA:20249]
